# Phosphonate and phosphinate metabolism - Vibrio neocaledonicus
KEGG pathway vnl00440
Organism: Vibrio neocaledonicus (Prokaryotes > Bacteria > other Gammaproteobacteria > Vibrio)
Projected from a reference pathway through KEGG orthologs, so not all of it need apply to this organism.
Only part of this genome's gene assignments is listed here.
Class: Metabolism > Metabolism of other amino acids

[Reactions]
Phosphonoacetaldehyde => Acetaldehyde. Phosphonoacetaldehyde + H2O <=> Acetaldehyde + Orthophosphate (R00747, EC 3.11.1.1). Catalysed by phosphonoacetaldehyde hydrolase: D3H41_21395.
2-Aminoethylphosphonate => Phosphonoacetaldehyde. 2-Aminoethylphosphonate + Pyruvate <=> Phosphonoacetaldehyde + L-Alanine (R04152, EC 2.6.1.37). Catalysed by 2-aminoethylphosphonate-pyruvate transaminase: phnW (D3H41_21385).
(1R)-(2-Amino-1-hydroxyethyl)phosphonate => Phosphonoacetaldehyde. (1R)-(2-Amino-1-hydroxyethyl)phosphonate <=> Phosphonoacetaldehyde + Ammonia (R13195, EC 4.3.1.33). Catalysed by (R)-1-hydroxy-2-aminoethylphosphonate ammonia-lyase: D3H41_21390.
